# Arachidonic acid metabolism - Eulemur rufifrons (Bennett's brown lemur)
KEGG pathway eruf00590
Organism: Eulemur rufifrons (Bennett's brown lemur) (Eukaryotes > Animals > Mammals > Primates)
Genes are placed on KEGG's reference pathway by orthology. The organism may not use every step.
Only part of this genome's gene assignments is listed here.
Class: Metabolism > Lipid metabolism

[Reactions]
  Phosphatidylcholine <=> Arachidonate. Phosphatidylcholine + H2O <=> 1-Acyl-sn-glycero-3-phosphocholine + Arachidonate (R01317, EC 3.1.1.4). Catalysed by secretory phospholipase A2: PLA2G12A (138375460), PLA2G12B (138376022), 138389200, 138389201, 138389202, PLA2G2F (138389203), 138390251, 138394076, PLA2G3 (138401839), PLA2G1B (138401877); phospholipase B1, membrane-associated: PLB1 (138400201); cytosolic phospholipase A2: PLA2G4A (138375633), PLA2G4D (138376663), PLA2G4E (138393297), PLA2G4B (138393323), PLA2G4F (138398001); calcium-independent phospholipase A2: PLA2G6 (138397536).
  Arachidonate => Prostaglandin G2. Arachidonate + 2 Oxygen <=> Prostaglandin G2 (R01590, EC 1.14.99.1). Catalysed by prostaglandin-endoperoxide synthase 1: PTGS1 (138387538); prostaglandin-endoperoxide synthase 2: PTGS2 (138375667).
  Prostaglandin G2 => Prostaglandin H2. Prostaglandin H2 + Acceptor + H2O <=> Prostaglandin G2 + Reduced acceptor (R00073, EC 1.14.99.1). Catalysed by prostaglandin-endoperoxide synthase 1: PTGS1; prostaglandin-endoperoxide synthase 2: PTGS2.
  Prostaglandin F2alpha => 15-Keto-prostaglandin F2alpha. Prostaglandin F2alpha + NAD+ <=> 15-Keto-prostaglandin F2alpha + NADH + H+ (R02683, EC 1.1.1.141). Catalysed by 15-hydroxyprostaglandin dehydrogenase (NAD): HPGD (138398586).
  Prostaglandin H2 <=> Prostaglandin E2 (R02265, EC 5.3.99.3). Catalysed by microsomal prostaglandin-E synthase 2: PTGES2 (138387601).
  Prostaglandin E2 => (5Z,13E)-11alpha-Hydroxy-9,15-dioxoprost-5,13-dienoate. Prostaglandin E2 + NAD+ <=> (5Z,13E)-11alpha-Hydroxy-9,15-dioxoprost-5,13-dienoate + NADH + H+ (R02580, EC 1.1.1.141). Catalysed by 15-hydroxyprostaglandin dehydrogenase (NAD): HPGD.
  (5Z,13E)-11alpha-Hydroxy-9,15-dioxoprost-5,13-dienoate => (5Z)-11alpha-Hydroxy-9,15-dioxoprostanoate. (5Z)-11alpha-Hydroxy-9,15-dioxoprostanoate + NAD+ <=> (5Z,13E)-11alpha-Hydroxy-9,15-dioxoprost-5,13-dienoate + NADH + H+ (R04556, EC 1.3.1.48). Catalysed by prostaglandin reductase 3: PTGR3 (138383438); prostaglandin reductase 2: PTGR2 (138380719).
  (5Z,13E)-11alpha-Hydroxy-9,15-dioxoprost-5,13-dienoate => (5Z)-11alpha-Hydroxy-9,15-dioxoprostanoate. (5Z)-11alpha-Hydroxy-9,15-dioxoprostanoate + NADP+ <=> (5Z,13E)-11alpha-Hydroxy-9,15-dioxoprost-5,13-dienoate + NADPH + H+ (R04557, EC 1.3.1.48). Catalysed by prostaglandin reductase 3: PTGR3; prostaglandin reductase 2: PTGR2.
  Prostaglandin E2 => Prostaglandin F2alpha. Prostaglandin F2alpha + NADP+ <=> Prostaglandin E2 + NADPH + H+ (R02581, EC 1.1.1.184, 1.1.1.189). Catalysed by carbonyl reductase 1: 138386094; carbonyl reductase 2: 138391816.
  Prostaglandin H2 <=> Prostaglandin D2 (R02266, EC 5.3.99.2). Catalysed by prostaglandin-H2 D-isomerase: PTGDS (138387687); prostaglandin-H2 D-isomerase / glutathione transferase: HPGDS (138394004).
  Prostaglandin H2 <=> Prostaglandin I2 (R02267, EC 5.3.99.4). Catalysed by prostacyclin synthase: PTGIS (138400666).
  Prostaglandin H2 <=> Thromboxane A2 (R02268, EC 5.3.99.5). Catalysed by thromboxane-A synthase: TBXAS1 (138376865).
  Arachidonate => 15(S)-HPETE. Arachidonate + Oxygen <=> 15(S)-HPETE (R01593, EC 1.13.11.33). Catalysed by arachidonate 15-lipoxygenase: ALOX15 (138392544); arachidonate 15-lipoxygenase (second type) / 8-lipoxygenase (S-type): ALOX15B (138392517).
  Arachidonate => 5(S)-HPETE. Arachidonate + Oxygen <=> 5(S)-HPETE (R01595, EC 1.13.11.34). Catalysed by arachidonate 5-lipoxygenase: ALOX5 (138376248).
  5(S)-HPETE => Leukotriene A4. 5(S)-HPETE <=> Leukotriene A4 + H2O (R03058, EC 1.13.11.34). Catalysed by arachidonate 5-lipoxygenase: ALOX5.
  Leukotriene A4 => Leukotriene B4. Leukotriene A4 + H2O <=> Leukotriene B4 (R03057, EC 3.3.2.6). Catalysed by leukotriene-A4 hydrolase: LTA4H (138397431).
  Leukotriene B4 => 12-Keto-leukotriene B4. Leukotriene B4 + NAD+ <=> 12-Keto-leukotriene B4 + H+ + NADH (R03863, EC 1.3.1.48). Catalysed by prostaglandin reductase 3: PTGR3; prostaglandin reductase 2: PTGR2.
  Leukotriene B4 => 12-Keto-leukotriene B4. Leukotriene B4 + NADP+ <=> 12-Keto-leukotriene B4 + H+ + NADPH (R03864, EC 1.3.1.48). Catalysed by prostaglandin reductase 3: PTGR3; prostaglandin reductase 2: PTGR2.
  Leukotriene A4 => Leukotriene C4. Leukotriene A4 + Glutathione <=> Leukotriene C4 (R03059, EC 4.4.1.20). Catalysed by leukotriene-C4 synthase: LTC4S (138383423).
  Leukotriene C4 => Leukotriene D4. Leukotriene C4 + H2O <=> Leukotriene D4 + L-Glutamate (R09875, EC 3.4.19.14). Catalysed by gamma-glutamyltranspeptidase / glutathione hydrolase / leukotriene-C4 hydrolase: GGT5 (138401395), GGT1 (138401470).
  12(S)-HPETE <=> Hepoxilin A3 (R07039, EC 5.4.4.7). Catalysed by hydroperoxy icosatetraenoate dehydratase/isomerase: ALOXE3 (138392519).
  12(S)-HPETE <=> Hepoxilin B3 (R07040, EC 5.4.4.7). Catalysed by hydroperoxy icosatetraenoate dehydratase/isomerase: ALOXE3.
  12(S)-HPETE => 12-OxoETE. 12(S)-HPETE <=> 12-OxoETE + H2O (R13045, EC 4.2.1.152). Catalysed by hydroperoxy icosatetraenoate dehydratase/isomerase: ALOXE3.
  Arachidonate => 12(R)-HPETE. Arachidonate + Oxygen <=> 12(R)-HPETE (R07038, EC 1.13.11.-). Catalysed by arachidonate 12-lipoxygenase (R-type): ALOX12B (138392518).
  12(R)-HPETE => 12-OxoETE. 12(R)-HPETE <=> 12-OxoETE + H2O (R13044, EC 4.2.1.152). Catalysed by hydroperoxy icosatetraenoate dehydratase/isomerase: ALOXE3.
  Arachidonate => 20-HETE. Arachidonate + [Reduced NADPH---hemoprotein reductase] + Oxygen <=> 20-HETE + [Oxidized NADPH---hemoprotein reductase] + H2O (R07041, EC 1.14.14.80). Catalysed by long-chain fatty acid omega-monooxygenase: CYP2U1 (138375456).
  Arachidonate => 19(S)-HETE. Arachidonate + [Reduced NADPH---hemoprotein reductase] + Oxygen <=> 19(S)-HETE + [Oxidized NADPH---hemoprotein reductase] + H2O (R07046, EC 1.14.14.80, 1.14.14.-). Catalysed by cytochrome P450 family 2 subfamily E1: CYP2E1 (138376314); long-chain fatty acid omega-monooxygenase: CYP2U1.
  Arachidonate => 14,15-EET. Arachidonate + Oxygen + NADPH + H+ <=> 14,15-EET + NADP+ + H2O (R07048, EC 1.14.14.1, 1.14.14.-). Catalysed by cytochrome P450 family 2 subfamily B: 138374639, 138374643, 138374644, 138374921; cytochrome P450 family 2 subfamily B6: 138374640.
  14,15-EET => 14,15-DHET. 14,15-EET + H2O <=> 14,15-DHET (R07108, EC 3.3.2.10). Catalysed by soluble epoxide hydrolase / lipid-phosphate phosphatase: EPHX2 (138393593).
  Arachidonate => 11,12-EET. Arachidonate + Oxygen + NADPH + H+ <=> 11,12-EET + NADP+ + H2O (R07050, EC 1.14.14.1, 1.14.14.-). Catalysed by cytochrome P450 family 2 subfamily B: 138374639, 138374643, 138374644, 138374921; cytochrome P450 family 2 subfamily B6: 138374640.
  11,12-EET => 11,12-DHET. 11,12-EET + H2O <=> 11,12-DHET (R07109, EC 3.3.2.10). Catalysed by soluble epoxide hydrolase / lipid-phosphate phosphatase: EPHX2.
  Arachidonate => 8,9-EET. Arachidonate + Oxygen + NADPH + H+ <=> 8,9-EET + NADP+ + H2O (R07051, EC 1.14.14.1, 1.14.14.-). Catalysed by cytochrome P450 family 2 subfamily B: 138374639, 138374643, 138374644, 138374921; cytochrome P450 family 2 subfamily B6: 138374640.
  8,9-EET => 8,9-DHET. 8,9-EET + H2O <=> 8,9-DHET (R07110, EC 3.3.2.10). Catalysed by soluble epoxide hydrolase / lipid-phosphate phosphatase: EPHX2.
  Arachidonate => 5,6-EET. Arachidonate + Oxygen + NADPH + H+ <=> 5,6-EET + NADP+ + H2O (R07052, EC 1.14.14.1, 1.14.14.-). Catalysed by cytochrome P450 family 2 subfamily B: 138374639, 138374643, 138374644, 138374921; cytochrome P450 family 2 subfamily B6: 138374640.
  5,6-EET => 5,6-DHET. 5,6-EET + H2O <=> 5,6-DHET (R07111, EC 3.3.2.10). Catalysed by soluble epoxide hydrolase / lipid-phosphate phosphatase: EPHX2.
  Arachidonate => 8(S)-HPETE. Arachidonate + Oxygen <=> 8(S)-HPETE (R07053, EC 1.13.11.-). Catalysed by arachidonate 15-lipoxygenase (second type) / 8-lipoxygenase (S-type): ALOX15B.
